Pentose phosphate pathway in Cerasicoccus arenae

Class: Carbohydrate degradation. Proteins placed by automatic annotation (unreviewed entries).

Sub-pathway: D-glyceraldehyde 3-phosphate and beta-D-fructose 6-phosphate from D-ribose 5-phosphate and D-xylulose 5-phosphate (non-oxidative stage)
Step 2 of 3: transaldolase (EC 2.2.1.2). Genes: tal (GCM10007047_30950, A0A8J3DEJ4)
  D-sedoheptulose 7-phosphate + D-glyceraldehyde 3-phosphate = D-erythrose 4-phosphate + beta-D-fructose 6-phosphate [RHEA:17053]

Sub-pathway: D-ribulose 5-phosphate from D-glucose 6-phosphate (oxidative stage)
Step 1 of 3: glucose-6-phosphate dehydrogenase (NADP(+)) (EC 1.1.1.49); glucose-6-phosphate dehydrogenase [NAD(P)(+)] (EC 1.1.1.363). Genes: zwf (GCM10007047_23210, A0A8J3GFE4)
  D-glucose 6-phosphate + NADP(+) = 6-phospho-D-glucono-1,5-lactone + NADPH + H(+) [RHEA:15841]
Step 2 of 3: 6-phosphogluconolactonase (EC 3.1.1.31). Genes: pgl (GCM10007047_23180, A0A8J3GDY5)
  6-phospho-D-glucono-1,5-lactone + H2O = 6-phospho-D-gluconate + H(+) [RHEA:12556]
Step 3 of 3: phosphogluconate dehydrogenase (NADP(+)-dependent, decarboxylating) (EC 1.1.1.44). Genes: gndA (GCM10007047_06740, A0A8J3GBW6)
  6-phospho-D-gluconate + NADP(+) = D-ribulose 5-phosphate + CO2 + NADPH [RHEA:10116]
